# Multi-process regulation > RAM (Regulation of Ace2 and Morphogenesis) signalling > scaffold component (MO25)

Organism: Oryza sativa ssp. indica
Source: MapMan bin assignment (PLAZA 5.0)

Genes assigned to this bin (4):
OsR498G0714862300.01, OsR498G0305989100.01, OsR498G0714651700.01, OsR498G0305306400.01

Identifier: 27.12.4
Parent bin: Multi-process regulation > RAM (Regulation of Ace2 and Morphogenesis) signalling
